Phenylalanine degradation III

Organism: Trifolium pratense
Source: Plant Reactome R-TPR-1119267; GO: L-phenylalanine catabolic process (GO:0006559)

Inferred computationally, by protein orthology, from the curated rice pathway; names of forms and residue numbers follow that pathway's proteins.

Part of: Amino acid catabolism

Steps, following the curated links (steps without a link are placed after those that make their inputs):

Step 1: Conversion of L-Phe into phenylpyruvate utilizing 2-oxo-glutarate
Inputs: L-Phe + 2OG
Outputs: L-Glu + phenylpyruvate
Compartment: cytosol
Where:
  L-Phe = L-phenylalanine zwitterion
  2OG = 2-oxoglutarate(2-)
  L-Glu = L-glutamate(1-)
  phenylpyruvate = keto-phenylpyruvic acid

Step 2: Conversion of cytosolic phenylpyruvate into phenylacetaldehyde
Inputs: phenylpyruvate
Outputs: CO2 + Phenylacetaldehyde
Compartment: cytosol
Catalyst: Homologues of PDC2, phenylpyruvate decarboxylase activity (EC 4.1.1.43)
Where:
  Homologues of PDC2 = any of Tp57577_TGAC_v2_gene34798, Tp57577_TGAC_v2_gene29445, LOC123910579, Tp57577_TGAC_v2_gene14293, Tp57577_TGAC_v2_gene35442, LOC123889109
Follows, from another pathway: aromatic amino acid transferase (in Phenylalanine biosynthesis I)
Next: step 3

Step 3: Conversion of cytosolic phenylacetaldehyde into phenylethanol
Inputs: Phenylacetaldehyde + NADH
Outputs: NAD+ + 2-phenylethanol
Compartment: cytosol
Catalyst: ADH, alcohol dehydrogenase (NAD+) activity (EC 1.1.1.1)
Where:
  ADH = any of Homologues of ADH, LOC123888640
  Homologues of ADH = any of LOC123909341, Tp57577_TGAC_v2_gene818

Participating genes (9): LOC123888640, LOC123889109, LOC123909341, LOC123910579, Tp57577_TGAC_v2_gene14293, Tp57577_TGAC_v2_gene29445, Tp57577_TGAC_v2_gene34798, Tp57577_TGAC_v2_gene35442, Tp57577_TGAC_v2_gene818